A KEGG organism pathway
Organism: Myxococcus sp. MxC21-1 (Prokaryotes > Bacteria > Myxococcota > Myxococcus)
Genes are placed on KEGG's reference pathway by orthology. The organism may not use every step.

Reactions:
UDP-alpha-D-galactose <=> UDP-glucose. UDP-glucose <=> UDP-alpha-D-galactose (R00291, EC 5.1.3.2). Catalysed by UDP-glucose 4-epimerase: QEG98_08965, QEG98_10370, QEG98_18800.
D-Tagatose 6-phosphate <=> D-Tagatose 1,6-bisphosphate. D-Tagatose 6-phosphate + ATP <=> D-Tagatose 1,6-bisphosphate + ADP (R03236, EC 2.7.1.11). Catalysed by 6-phosphofructokinase 2: QEG98_12530; ATP-dependent phosphofructokinase / diphosphate-dependent phosphofructokinase: QEG98_21430, QEG98_35600.
D-Tagatose 6-phosphate <=> D-Tagatose 1,6-bisphosphate. CTP + D-Tagatose 6-phosphate <=> CDP + D-Tagatose 1,6-bisphosphate (R03237, EC 2.7.1.11). Catalysed by 6-phosphofructokinase 2: QEG98_12530.
D-Tagatose 6-phosphate <=> D-Tagatose 1,6-bisphosphate. UTP + D-Tagatose 6-phosphate <=> UDP + D-Tagatose 1,6-bisphosphate (R03238, EC 2.7.1.11). Catalysed by 6-phosphofructokinase 2: QEG98_12530.
D-Tagatose 6-phosphate <=> D-Tagatose 1,6-bisphosphate. ITP + D-Tagatose 6-phosphate <=> IDP + D-Tagatose 1,6-bisphosphate (R03239, EC 2.7.1.11). Catalysed by 6-phosphofructokinase 2: QEG98_12530.
alpha-D-Glucose <=> alpha-D-Glucose 6-phosphate. ATP + alpha-D-Glucose <=> ADP + alpha-D-Glucose 6-phosphate (R01786, EC 2.7.1.2). Catalysed by glucokinase: QEG98_05995.
D-Glucose 1-phosphate <=> UDP-glucose. UTP + D-Glucose 1-phosphate <=> Diphosphate + UDP-glucose (R00289, EC 2.7.7.9). Catalysed by UTP--glucose-1-phosphate uridylyltransferase: galU (QEG98_07945).
D-Glucose 1-phosphate <=> alpha-D-Glucose 6-phosphate (R00959, EC 5.4.2.2). Catalysed by phosphoglucomutase: pgm (QEG98_26560); phosphomannomutase / phosphoglucomutase: QEG98_36280.

The pathway described above: Galactose metabolism - Myxococcus sp. MxC21-1
KEGG pathway myx00052
Class: Metabolism > Carbohydrate metabolism
